Streptococcus sanguinis SK355R
==============================

Carbohydrate-active enzymes of this genome, by CAZy family (locus or protein name [GenBank protein]).
Taxonomy ID: 1305
Lineage: cellular organisms; Bacteria; Bacillati; Bacillota; Bacilli; Lactobacillales; Streptococcaceae; Streptococcus
Glycoside Hydrolases (GH) in 27 proteins; GlycosylTransferases (GT) in 34 proteins; Carbohydrate Esterases (CE) in 3 proteins; Carbohydrate-Binding Modules (CBM) in 12 proteins

GH1
  J1C84_01915 [XTA90644.1]
  J1C84_01985 [XTA90658.1]
  J1C84_05655 [XTA91367.1]
GH3
  J1C84_05280 [XTA91295.1]
GH8
  J1C84_01060 [XTA90481.1]
GH13
  J1C84_05080 [XTA91255.1]
  J1C84_08330 (TreC) [XTA89728.1]
GH20
  J1C84_05630 [XTA91362.1]
GH23
  J1C84_05695 [XTA91375.1]
GH25
  J1C84_07360 [XTA89549.1]
  J1C84_04320 [XTA91110.1]
GH32
  J1C84_02290 [XTA90716.1]
GH35
  J1C84_01430 [XTA90552.1]
  J1C84_00365 [XTA90361.1]
GH36
  J1C84_02125 [XTA90684.1]
GH70
  J1C84_03055 [XTA90866.1]
GH73
  J1C84_11140 [XTA90238.1]
  J1C84_05435 [XTA91324.1]
GH77
  J1C84_10965 (MalQ) [XTA90208.1]
GHnc
  J1C84_00970 [XTA90465.1]
GT1
  J1C84_06490 [XTA89380.1]
GT2
  J1C84_06500 [XTA89382.1]
  J1C84_01450 [XTA90556.1]
  J1C84_01055 [XTA90480.1]
  J1C84_07290 [XTA89535.1]
  J1C84_10750 [XTA90167.1]
  J1C84_02160 [XTA90691.1]
  J1C84_07325 [XTA89542.1]
  J1C84_10755 [XTA90168.1]
  J1C84_04300 [XTA91106.1]
GT2+GT4
  J1C84_07310 [XTA89539.1]
GT4
  J1C84_07630 [XTA89601.1]
  J1C84_07295 [XTA89536.1]
  J1C84_07625 [XTA89600.1]
  J1C84_04210 (GtfA) [XTA91088.1]
  J1C84_07300 [XTA89537.1]
GT5
  J1C84_03910 (GlgA) [XTA91032.1]
GT8
  J1C84_07330 [XTA89543.1]
  J1C84_03520 (fragment) [XTA90956.1]
  J1C84_04215 (GtfB) [XTA91089.1]
GT8+GT8+GT101
  J1C84_04175 [XTA91081.1]
GT28
  J1C84_03265 [XTA90905.1]
GT35
  J1C84_10960 (GlgP) [XTA90207.1]
  J1C84_03915 [XTA91033.1]
GT51
  J1C84_08895 (Pbp1A) [XTA89824.1]
  J1C84_01025 (Pbp1B) [XTA90474.1]
  J1C84_10710 (Pbp2A) [XTA90159.1]
GT113
  J1C84_04180 [XTA91082.1]
GT119
  J1C84_07350 [XTA89547.1]
  J1C84_04395 [XTA91125.1]
GT131
  J1C84_10740 [XTA90165.1]
GTnc
  J1C84_07315 [XTA89540.1]
CE4
  J1C84_04825 [XTA91208.1]
CE7
  J1C84_00440 [XTA90376.1]
CE9
  J1C84_09050 (NagA) [XTA89855.1]
CBM34+GH13
  J1C84_07070 [XTA89491.1]
CBM41+CBM41+CBM48+GH13
  J1C84_02280 [XTA90714.1]
CBM41+CBM48+GH13
  J1C84_07150 (PulA) [XTA89507.1]
CBM48+GH13
  J1C84_03895 (GlgB) [XTA91029.1]
CBM50
  J1C84_00550 [XTA90398.1]
  J1C84_01550 [XTA90575.1]
CBM50+GHnc
  J1C84_11430 (fragment) [XTA90295.1]
CBM66+GH32+CBM66
  J1C84_09690 [XTA89971.1]
CBM68+CBM48+GH13
  J1C84_10975 (PulA) [XTA90210.1]